Lysine metabolism in Alkaliphilus transvaalensis ATCC 700919
Subsystem of AGORA2 Alkaliphilus transvaalensis ATCC 700919, a genome-scale metabolic model of Alkaliphilus transvaalensis ATCC 700919, version 2.01. It holds 7 reactions and 9 genes.

1. N-acetyl-L,L-diaminopimelate deacetylase (DAPDA), EC 3.5.1.47
   H2O + N6-Acetyl-LL-2,6-diaminoheptanedioate ⇌ LL-2,6-Diaminoheptanedioate + Acetate  (cytosol)
   Genes: T335_RS0111065 or T335_RS0107915
   MetaNetX MNXR6536

2. diaminopimelate epimerase (DAPE), EC 5.1.1.7
   LL-2,6-Diaminoheptanedioate ⇌ meso-2,6-Diaminoheptanedioate  (cytosol)
   Genes: T335_RS0104240
   MetaNetX MNXR1432

3. diaminopimelate decarboxylase (DAPDC), EC 4.1.1.20
   meso-2,6-Diaminoheptanedioate + H+ → CO2 + L-lysine  (cytosol)
   Genes: T335_RS0111085
   MetaNetX MNXR1430

4. Lysine 2,3-aminomutase (EC 5.4.3.2) (LYSAM)
   L-lysine ⇌ (3S)-3,6-Diaminohexanoate  (cytosol)
   Genes: T335_RS0108415 or T335_RS0101610
   MetaNetX MNXR3345

5. (3S)-3,6-Diaminohexanoate 5,6-aminomutase (36DAHXI), EC 5.4.3.3
   (3S)-3,6-Diaminohexanoate ⇌ (3S,5S)-3,5-Diaminocaproate  (cytosol)
   Genes: T335_RS0108395 or T335_RS0108400
   MetaNetX MNXR6765

6. lysine decarboxylase (LYSDC), EC 4.1.1.18
   H+ + L-lysine → 1,5-Diaminopentane + CO2  (cytosol)
   Genes: T335_RS0109145
   MetaNetX MNXR3346

7. L-2-Amino-6-oxopimelate conversion to 2,3,4,5-Tetrahydrodipicolinate (spontaneous) (L2A6ODs)
   L-2-Amino-6-oxopimelate → H2O + H+ + 2,3,4,5-Tetrahydrodipicolinate  (cytosol)
   MetaNetX MNXR15641

Genes: T335_RS0108395, T335_RS0108400, T335_RS0111065, T335_RS0107915, T335_RS0111085, T335_RS0104240, T335_RS0108415, T335_RS0101610, T335_RS0109145